One subsystem of SRR22360824_bin.21 (ParkinsonLab/Chicken_microbiome), a genome-scale metabolic model of Candidatus Gallimonas gallistercoris: 4 reactions and 6 genes.

1. NAD+ phosphohydrolase, EC 3.6.1.23, 3.6.1.9, 3.6.1.19
   H2O + NAD => 2 H+ + AMP + Nicotinamide ribonucleotide  (cytosol)
   Genes: k141_119031_3548_2910
   KEGG R00103; MetaNetX MNXR101861

2. Nicotinate D-ribonucleotide:diphosphate phosphoribosyltransferase, EC 6.3.4.21, 2.4.2.11
   PRPP + Niacin => PPi + Nicotinate ribonucleotide  (cytosol)
   Genes: k141_178841_3073_1934 or k141_190338_390_1568

3. Deamino-NAD+ nucleotidohydrolase, EC 3.6.1.23, 3.6.1.9, 3.6.1.19
   H2O + Deamido-NAD => 2 H+ + AMP + Nicotinate ribonucleotide  (cytosol)
   Genes: k141_874_2356_3501
   KEGG R03004; MetaNetX MNXR97624

4. nicotinic acid mononucleotide pyrophosphorylase, EC 6.3.4.21, 2.4.2.11
   H2O + ATP + PRPP + Niacin => H+ + ADP + PPi + Phosphate + Nicotinate ribonucleotide  (cytosol)
   Genes: k141_148132_2786_4519 or k141_69913_3512_1707
   KEGG R01724; MetaNetX MNXR101909

Genes: k141_119031_3548_2910, k141_178841_3073_1934, k141_190338_390_1568, k141_874_2356_3501, k141_148132_2786_4519, k141_69913_3512_1707

Subsystem: NAD salvage pathway I (PNC VI cycle)